CTP biosynthesis via salvage pathway in Paenibacillus typhae

Class: Pyrimidine metabolism. Proteins placed by automatic annotation (unreviewed entries).

Sub-pathway: CTP from cytidine
Step 1 of 3: uridine/cytidine kinase (EC 2.7.1.48). Genes: udk (SAMN05216192_10546, A0A1G8K616)
  cytidine + ATP = CMP + ADP + H(+) [RHEA:24674]
  uridine + ATP = UMP + ADP + H(+) [RHEA:16825]
